L-methionine biosynthesis via de novo pathway in Pseudolabrys taiwanensis

Class: Amino-acid biosynthesis. Proteins placed by automatic annotation (unreviewed entries).

Sub-pathway: L-homocysteine from O-succinyl-L-homoserine
Step 1 of 1. Genes: metZ (DW352_22215, A0A346A1F1)
  O-succinyl-L-homoserine + hydrogen sulfide = L-homocysteine + succinate [RHEA:27826]

Sub-pathway: L-homoserine from L-aspartate
Step 1 of 3: aspartate kinase (EC 2.7.2.4). Genes: DW352_16905 (A0A345ZYQ7)
  L-aspartate + ATP = 4-phospho-L-aspartate + ADP [RHEA:23776]
Step 2 of 3: aspartate-semialdehyde dehydrogenase (EC 1.2.1.11). Genes: asd (DW352_19770, A0A346A064)
  L-aspartate 4-semialdehyde + phosphate + NADP(+) = 4-phospho-L-aspartate + NADPH + H(+) [RHEA:24284]

Sub-pathway: L-methionine from L-homocysteine (MetH route)
Step 1 of 1: methionine synthase (EC 2.1.1.13). Genes: DW352_23570 (A0A346A238)
  (6S)-5-methyl-5,6,7,8-tetrahydrofolate + L-homocysteine = (6S)-5,6,7,8-tetrahydrofolate + L-methionine [RHEA:11172]

Sub-pathway: O-acetyl-L-homoserine from L-homoserine
Step 1 of 1: homoserine O-acetyltransferase (EC 2.3.1.31). Genes: metAA (DW352_08105, A0A345ZU82), metXA (DW352_22475, A0A346A1J4)
  L-homoserine + acetyl-CoA = O-acetyl-L-homoserine + CoA [RHEA:13701]

Not placed at a step:
Other members. Genes: DW352_03710 (A0A345ZS05)
